Organism: Mandrillus leucophaeus. Proteins placed by automatic annotation (unreviewed entries).

Sub-pathway: CTP from UDP
Step 2 of 2: CTP synthase (glutamine hydrolyzing) (EC 6.3.4.2). Genes: ENSMLEG00000036132.1 (A0A2K5Z840), ENSMLEG00000037437.1 (A0A2K5ZFA3)
  UTP + L-glutamine + ATP + H2O = CTP + L-glutamate + ADP + phosphate + 2 H(+) [RHEA:26426]

Pathway: CTP biosynthesis via de novo pathway (pyrimidine metabolism) in Mandrillus leucophaeus.
